Flagellar assembly - Methylomicrobium lacus
KEGG pathway mlau02040
Organism: Methylomicrobium lacus (Prokaryotes > Bacteria > other Gammaproteobacteria > Methylomicrobium)
Genes are placed on KEGG's reference pathway by orthology. The organism may not use every step.
Only part of this genome's gene assignments is listed here.
Class: Cellular Processes > Cell motility

[Genes]
* fliG (ACEPPP_15645): flagellar motor switch protein FliG [K02410]
* fliM (ACEPPP_15630): flagellar motor switch protein FliM [K02416]
* fliN (ACEPPP_15635): flagellar motor switch protein FliN [K02417]
* motD (ACEPPP_07070): chemotaxis protein MotB [K02557]
* ACEPPP_10915: RNA polymerase factor sigma-54 [K03092]
